Lactobacillus nantensis DSM 16982 (Tjmoutinho/Lactobacillus): Glycerophospholipid metabolism
Organism: Companilactobacillus nantensis
9 reactions and 9 genes.
The model file names no subsystems; reactions are grouped by the subsystem or pathway that their identifiers have in BiGG, VMH, KEGG or MetaCyc, so a group may be only a fragment of its pathway.

reaction | equation | compartment | EC | gene rule | PMID
rxn00758_c: sn-Glycero-3-phosphocholine glycerophosphohydrolase | H2O + Glycerophosphocholine => H+ + Glycerol-3-phosphate + Choline | cytosol | 3.1.4.2, 3.1.4.46 | 1423774_._3_._peg_._2134 or 1423774_._3_._peg_._496 | -
rxn00614_c: sn-Glycerol-3-phosphate:oxygen 2-oxidoreductase | O2 + Glycerol-3-phosphate => H2O2 + Glycerone-phosphate | cytosol | 1.1.3.21 | 1423774_._3_._peg_._474 | -
rxn05919_c: Acyl-CoA:glycerone-phosphate O-acyltransferase | Glycerone-phosphate + Acyl-CoA <=> CoA + Acylglycerone phosphate | cytosol | 2.3.1.42 | 1423774_._3_._peg_._1678 | -
rxn00616_c: sn-Glycerol-3-phosphate:(acceptor) 2-oxidoreductase | FAD + H+ + Glycerol-3-phosphate <=> Glycerone-phosphate + FADH2 | cytosol | 1.1.5.3, 1.1.99.5 | 1423774_._3_._peg_._1119 | -
rxn01073_c: sn-Glycero-3-phosphoethanolamine glycerophosphohydrolase | H2O + Glycerophosphoethanolamine <=> H+ + Glycerol-3-phosphate + Aminoethanol | cytosol | 3.1.4.2, 3.1.4.46 | 1423774_._3_._peg_._2134 or 1423774_._3_._peg_._496 | -
rxn00621_c: CTP:sn-glycerol-3-phosphate cytidylyltransferase | CTP + Glycerol-3-phosphate => PPi + CDPglycerol | cytosol | 2.7.7.39 | - | -
rxn00539_c: ethanolamine ammonia-lyase (acetaldehyde-forming) | Aminoethanol <=> NH3 + Acetaldehyde | cytosol | 4.3.1.7 | 1423774_._3_._peg_._1192 | -
rxn00751_c: ATP:choline phosphotransferase | ATP + Choline <=> ADP + H+ + Phosphocholine | cytosol | 2.7.1.32 | 1423774_._3_._peg_._43 | -
rxn01479_c: CTP:ethanolamine-phosphate cytidylyltransferase | CTP + Phosphoethanolamine <=> PPi + CDPethanolamine | cytosol | 2.7.7.14 | 1423774_._3_._peg_._1388 or 1423774_._3_._peg_._1504 | -